Glycine biosynthesis in Shimazuella alba

Class: Amino-acid biosynthesis. Proteins placed by automatic annotation (unreviewed entries).

Sub-pathway: glycine from L-serine
Step 1 of 1: glycine hydroxymethyltransferase (EC 2.1.2.1). Genes: glyA (GSM42_04110, A0A6I4VR91)
  (6R)-5,10-methylene-5,6,7,8-tetrahydrofolate + glycine + H2O = (6S)-5,6,7,8-tetrahydrofolate + L-serine [RHEA:15481]
